Nitrogen metabolism in Absidia repens

Class: Energy metabolism. Proteins placed by automatic annotation (unreviewed entries).

Member: glutamate synthase (NADPH) (EC 1.4.1.13); glutamate synthase (NADH) (EC 1.4.1.14). Genes: BCR42DRAFT_446630 (A0A1X2IZF4), BCR42DRAFT_17651 (A0A1X2J2E7)
  2 L-glutamate + NADP(+) = L-glutamine + 2-oxoglutarate + NADPH + H(+) [RHEA:15501]
  2 L-glutamate + NAD(+) = L-glutamine + 2-oxoglutarate + NADH + H(+) [RHEA:13753]
